Organism: Macaca mulatta

Ligands in cell-cell communication lists:
- RARRES2: listed by ConnectomeDB2025; inferred from the human pair; PMID 14530373, 14675762, 14701797, 27716822, 27742615

Receptor: CMKLR1